Organism: Mus musculus (translated from human by orthology)

Regulation collected from pathway and interaction resources:
E2f4 (Transcription factor E2F4) regulates transcription of [this gene product] [HTRIdb; PMID 17531812]

Target: Or52e5
Identifier: Q8VG26